EMBL GEMs Leucobacter celer subsp astrifaciens CBX151: Exchange and demand reactions
Organism: Leucobacter celer subsp astrifaciens CBX151
137 reactions.

Boundary reactions, extracellular space, both ways: D-Glucose; H2O; 2-Dehydro-D-gluconate; H+; 2-Phosphoglycolate; 3 Hydroxyphenylacetic acid; 3-Methylbutanoic acid; 3-Oxoadipate; 4-Hydroxybenzaldehyde; L-Alanine; 4-Hydroxy-L-threonine; Chloride; 5-Methylthio-D-ribose; 6-Phospho-D-gluconate; L-Arabinose; L Arabinitol; Acetoacetate; Acetaldehyde; N-Acetyl-D-glucosamine; Choline; Acetyl-cystine-bimane; Adenosine; Inosine; Ammonium; Adenine; 2-Oxoglutarate; L-Malate; D-Alanyl-D-alanine; L-Asparagine; L-Cysteine; D-Alanine; L-Glutamine; Glycine; L-Serine; L-Arginine; Cys-Gly; Maltose; N-Acetyl-D-glucosamine(anhydrous)N-Acetylmuramic acid; D Arabinose; Fe3+; L-Lysine; Ornithine; L-Aspartate; L-Phenylalanine; Potassium; L-Proline; Beta-Alanine; Bimane; R R 2 3 Butanediol; Butanesulfonate; Benzyl alcohol; Calcium; 1,5-Diaminopentane; Choline sulfate; Magnesium; Mn2+; Co2+; Zinc; Succinate; CO2; L-Carnitine; Cytosine; Cu2+; O2; L-Glutamate; Diacetyl; Deoxyadenosine; Decanoate (n-C10:0); 2-Dehydro-3-deoxy-D-gluconate; Dihydroxyacetone; Deoxyribose; D-Serine; Ethanolamine; Ethanesulfonate; Fe2+; Enterochelin; Fumarate; Reduced glutathione; Glucomannan (n=6 repeat units, glc beta-1,4 man); D-Glucuronate; D-Glyceraldehyde; Glycine betaine; Guanosine; Guanine; Hydrogen sulfide; Protoheme; Hexanesulfonate; L-Histidine; 4-Hydroxyphenylacetate; Hypoxanthine; Taurine; Indole 3 acetaldehyde; L-Idonate; Myo-Inositol; Isethionate; L-Lactate; D-Malate; Maltoheptaose; Two linked disacharide pentapeptide murein units (uncrosslinked, middle of chain); Two disacharide linked murein units, pentapeptide crosslinked tetrapeptide (A2pm->D-ala) (middle of chain); Two disacharide linked murein units, pentapeptide corsslinked tripeptide (A2pm->A2pm) (middle of chain); Three linked disacharide pentapeptide murein units (uncrosslinked, middle of chain); Three disacharide linked murein units (pentapeptide crosslinked tetrapeptide (A2pm->D-ala) tetrapeptide corsslinked tetrapeptide (A2pm->D-ala)) (middle of chain); L-Methionine; L Methionine S oxide; D-Mannitol; Undecaprenyl-diphospho-N-acetylmuramoyl-(N-acetylglucosamine)-L-ala-D-glu-meso-2,6-diaminopimeloyl-D-ala-D-ala; Undecaprenyl diphosphate; Methanesulfonate; UMP; Undecaprenyl diphosphate galactose-rhamnose-mannose-abequose-acetyl; Octanoate (n-C8:0); Phenylacetic acid; (R)-Pantothenate; Propanal; Propionate (n-C3:0); L-Prolinylglycine; Putrescine; Sulfate; Urate; L-Tryptophan; L-Tyrosine; Spermidine; Urea; D-Ribose; L-Rhamnose; Salmochelin-S4; D-Sorbitol; Shikimate; Sulfoacetate; Thiamin; Thymine; Trehalose; Uracil; Xanthosine; D-Xylose.

Boundary reactions, cytosol, leaves the system: Siroheme.